# Taurine and hypotaurine metabolism - Pectinophora gossypiella (pink bollworm)
KEGG pathway pgw00430
Organism: Pectinophora gossypiella (pink bollworm) (Eukaryotes > Animals > Insects > Lepidoptera)
The steps and any description are KEGG's general ones. This genome's genes are matched to them by orthology.
Class: Metabolism > Metabolism of other amino acids

Reactions
- L-Cysteine => 3-Sulfino-L-alanine. L-Cysteine + Oxygen <=> 3-Sulfino-L-alanine (R00893, EC 1.13.11.20). Catalysed by cysteine dioxygenase: 126378489.
- L-Cysteate => Taurine. L-Cysteate <=> Taurine + CO2 (R01682, EC 4.1.1.15, 4.1.1.29). Catalysed by glutamate decarboxylase: Gad1 (126378412); sulfinoalanine decarboxylase / aspartate 1-decarboxylase: black (126372866), 126379873.
- Taurine => 5-L-Glutamyl-taurine. (5-L-Glutamyl)-peptide + Taurine <=> Peptide + 5-L-Glutamyl-taurine (R01687, EC 2.3.2.2). Catalysed by gamma-glutamyltranspeptidase / glutathione hydrolase: 126381289, 126381449; gamma-glutamyltranspeptidase / glutathione hydrolase / leukotriene-C4 hydrolase: 126371830, 126371948.
- 3-Sulfino-L-alanine => Hypotaurine. 3-Sulfino-L-alanine <=> Hypotaurine + CO2 (R02466, EC 4.1.1.15, 4.1.1.29). Catalysed by glutamate decarboxylase: Gad1; sulfinoalanine decarboxylase / aspartate 1-decarboxylase: black, 126379873.
- Cysteamine => Hypotaurine. Cysteamine + Oxygen <=> Hypotaurine (R02467, EC 1.13.11.19). Catalysed by cysteamine dioxygenase: 126377178.
